Selenocysteinyl-tRNA(Sec) biosynthesis in Pseudovibrio axinellae

Class: Aminoacyl-tRNA biosynthesis. Proteins placed by automatic annotation (unreviewed entries).

Sub-pathway: L-seryl-tRNA(Sec) from L-serine and tRNA(Sec)
Step 1 of 1: serine--tRNA ligase (EC 6.1.1.11). Genes: serS (PsAD2_02190, A0A165YQP8)
  tRNA(Ser) + L-serine + ATP = L-seryl-tRNA(Ser) + AMP + diphosphate + H(+) [RHEA:12292]
  tRNA(Sec) + L-serine + ATP = L-seryl-tRNA(Sec) + AMP + diphosphate + H(+) [RHEA:42580]
